Pathway: Pyruvate metabolism - Pollutimonas sp. M17
KEGG pathway poll00620
Organism: Pollutimonas sp. M17 (Prokaryotes > Bacteria > Betaproteobacteria > Pollutimonas)
Projected from a reference pathway through KEGG orthologs, so not all of it need apply to this organism.
Class: Metabolism > Carbohydrate metabolism

[Pyruvate oxidation, pyruvate => acetyl-CoA (module M00307, complete in this genome)]
(1) Pyruvate + Thiamin diphosphate => 2-(alpha-Hydroxyethyl)thiamine diphosphate. Pyruvate + Thiamin diphosphate <=> 2-(alpha-Hydroxyethyl)thiamine diphosphate + CO2 (R00014, EC 1.2.4.1). Catalysed by pyruvate dehydrogenase E1 component: mdeB (OEG81_00945), aceE (OEG81_08630).
(2) 2-(alpha-Hydroxyethyl)thiamine diphosphate + Enzyme N6-(lipoyl)lysine <=> [Dihydrolipoyllysine-residue acetyltransferase] S-acetyldihydrolipoyllysine + Thiamin diphosphate (R03270, EC 1.2.4.1). Catalysed by pyruvate dehydrogenase E1 component: mdeB, aceE.
(3) [Dihydrolipoyllysine-residue acetyltransferase] S-acetyldihydrolipoyllysine <=> Acetyl-CoA + Enzyme N6-(dihydrolipoyl)lysine. Acetyl-CoA + Enzyme N6-(dihydrolipoyl)lysine <=> CoA + [Dihydrolipoyllysine-residue acetyltransferase] S-acetyldihydrolipoyllysine (R02569, EC 2.3.1.12). Catalysed by pyruvate dehydrogenase E2 component (dihydrolipoyllysine-residue acetyltransferase): aceF (OEG81_08635).
  Alternative to steps 1-3: Pyruvate => Acetyl-CoA. Pyruvate + CoA + NAD+ <=> Acetyl-CoA + CO2 + NADH + H+ (R00209, EC 1.2.1.104). Catalysed by pyruvate dehydrogenase E1 component: mdeB, aceE; dihydrolipoyl dehydrogenase: lpdA (OEG81_08075), OEG81_08600, lpdA (OEG81_08640), lpdA (OEG81_12130); pyruvate dehydrogenase E2 component (dihydrolipoyllysine-residue acetyltransferase): aceF.
(4) Enzyme N6-(dihydrolipoyl)lysine <=> Enzyme N6-(lipoyl)lysine. Enzyme N6-(dihydrolipoyl)lysine + NAD+ <=> Enzyme N6-(lipoyl)lysine + NADH + H+ (R07618, EC 1.8.1.4). Catalysed by dihydrolipoyl dehydrogenase: lpdA, OEG81_08600.

[CAM (Crassulacean acid metabolism), dark (module M00168, complete in this genome)]
(1) Phosphoenolpyruvate + CO2 => Oxaloacetate. Orthophosphate + Oxaloacetate <=> H2O + Phosphoenolpyruvate + CO2 (R00345, EC 4.1.1.31). Catalysed by phosphoenolpyruvate carboxylase: ppc (OEG81_15435).
(2) Oxaloacetate <=> (S)-Malate. (S)-Malate + NAD+ <=> Oxaloacetate + NADH + H+ (R00342, EC 1.1.1.37). Catalysed by malate dehydrogenase: OEG81_12200.

[Further reactions]
  (S)-Malate <=> Pyruvate + CO2. (S)-Malate + NADP+ <=> Pyruvate + CO2 + NADPH + H+ (R00216, EC 1.1.1.40). Catalysed by malate dehydrogenase (oxaloacetate-decarboxylating)(NADP+): OEG81_12145, OEG81_13750, OEG81_13965.
  Pyruvate <=> Phosphoenolpyruvate. ATP + Pyruvate + H2O <=> AMP + Phosphoenolpyruvate + Orthophosphate (R00199, EC 2.7.9.2). Catalysed by pyruvate, water dikinase: ppsA (OEG81_08780).
  Phosphoenolpyruvate => Pyruvate. ATP + Pyruvate <=> ADP + Phosphoenolpyruvate (R00200, EC 2.7.1.40). Catalysed by pyruvate kinase: pyk (OEG81_11545).
  Acetyl phosphate => Acetate. Acetyl phosphate + H2O <=> Acetate + Orthophosphate (R00317, EC 3.6.1.7). Catalysed by acylphosphatase: OEG81_09180.
  Acetate <=> Acetyl adenylate. ATP + Acetate <=> Diphosphate + Acetyl adenylate (R00316, EC 6.2.1.1). Catalysed by acetyl-CoA synthetase: acs (OEG81_04545), OEG81_04580, acs (OEG81_05690), OEG81_05885.
  Acetyl adenylate <=> Acetyl-CoA. Acetyl adenylate + CoA <=> AMP + Acetyl-CoA (R00236, EC 6.2.1.1). Catalysed by acetyl-CoA synthetase: acs, OEG81_04580, OEG81_05885.
  Acetyl-CoA => Acetoacetyl-CoA. 2 Acetyl-CoA <=> CoA + Acetoacetyl-CoA (R00238, EC 2.3.1.9). Catalysed by acetyl-CoA C-acetyltransferase: OEG81_00345, OEG81_08210, OEG81_08520.
  Acetyl-CoA => (S)-Malate. (S)-Malate + CoA <=> Acetyl-CoA + H2O + Glyoxylate (R00472, EC 2.3.3.9). Catalysed by malate synthase: OEG81_00220.
  Oxaloacetate => Pyruvate. Oxaloacetate <=> Pyruvate + CO2 (R00217, EC 4.1.1.112). Catalysed by oxaloacetate decarboxylase: OEG81_15880.
  Acetyl-CoA => Malonyl-CoA. ATP + Acetyl-CoA + HCO3- <=> ADP + Orthophosphate + Malonyl-CoA (R00742, EC 6.4.1.2). Catalysed by acetyl-CoA carboxylase, biotin carboxylase subunit: accC (OEG81_02790); acetyl-CoA carboxylase carboxyl transferase subunit alpha: OEG81_05005; acetyl-CoA carboxylase carboxyl transferase subunit beta: accD (OEG81_05465); acetyl-CoA carboxylase biotin carboxyl carrier protein: accB (OEG81_02785).
  Acetyl-CoA <=> Acetate. Acetyl-CoA + Propanoate <=> Acetate + Propanoyl-CoA (R00928, EC 2.8.3.1). Catalysed by propionate CoA-transferase: OEG81_16410.
  Acetyl-CoA => alpha-Isopropylmalate. alpha-Isopropylmalate + CoA <=> Acetyl-CoA + 3-Methyl-2-oxobutanoic acid + H2O (R01213, EC 2.3.3.13). Catalysed by 2-isopropylmalate synthase: leuA (OEG81_00445).
  (R)-Lactate => Pyruvate. (R)-Lactate + 2 Ferricytochrome c <=> Pyruvate + 2 Ferrocytochrome c + 2 H+ (R00197, EC 1.1.2.4). Catalysed by D-lactate dehydrogenase (cytochrome): OEG81_11405.
  Phosphoenolpyruvate => Pyruvate. Nucleoside triphosphate + Pyruvate <=> NDP + Phosphoenolpyruvate (R02320, EC 2.7.1.40). Catalysed by pyruvate kinase: pyk.
  Oxaloacetate <=> Phosphoenolpyruvate. GTP + Oxaloacetate <=> GDP + Phosphoenolpyruvate + CO2 (R00431, EC 4.1.1.32). Catalysed by phosphoenolpyruvate carboxykinase (GTP): OEG81_06810.
  Oxaloacetate <=> Phosphoenolpyruvate. ITP + Oxaloacetate <=> IDP + Phosphoenolpyruvate + CO2 (R00726, EC 4.1.1.32). Catalysed by phosphoenolpyruvate carboxykinase (GTP): OEG81_06810.
  (S)-Malate <=> Fumarate. (S)-Malate <=> Fumarate + H2O (R01082, EC 4.2.1.2). Catalysed by fumarate hydratase, class I: OEG81_04170; fumarate hydratase, class II: fumC (OEG81_09240).
  (S)-Lactate => Pyruvate. (S)-Lactate + 2 Ferricytochrome c <=> Pyruvate + 2 Ferrocytochrome c + 2 H+ (R00196, EC 1.1.2.3). Catalysed by L-lactate dehydrogenase (cytochrome): OEG81_01000, OEG81_05160.
  Acetaldehyde <=> Acetate. Acetaldehyde + NAD+ + H2O <=> Acetate + NADH + H+ (R00710, EC 1.2.1.3). Catalysed by aldehyde dehydrogenase (NAD+): OEG81_00810, OEG81_03230, OEG81_13710.
  Ethanol <=> Acetaldehyde. Ethanol + NAD+ <=> Acetaldehyde + NADH + H+ (R00754, EC 1.1.1.1). Catalysed by S-(hydroxymethyl)glutathione dehydrogenase / alcohol dehydrogenase: OEG81_17375.
  (R)-S-Lactoylglutathione => (R)-Lactate. (R)-S-Lactoylglutathione + H2O <=> Glutathione + (R)-Lactate (R01736, EC 3.1.2.6). Catalysed by hydroxyacylglutathione hydrolase: gloB (OEG81_03040).
  (R)-S-Lactoylglutathione <=> Methylglyoxal. (R)-S-Lactoylglutathione <=> Glutathione + Methylglyoxal (R02530, EC 4.4.1.5). Catalysed by lactoylglutathione lyase: gloA (OEG81_04135).

[Other genes on the map]
  OEG81_11505: glyoxylate/hydroxypyruvate reductase
  OEG81_07495: acetate--CoA ligase family protein
  OEG81_17055: acetate--CoA ligase family protein

[Modules complete in this genome]
  CAM (Crassulacean acid metabolism), dark (M00168)
  Pyruvate oxidation, pyruvate => acetyl-CoA (M00307)
